Taurine and hypotaurine metabolism - Apis dorsata (giant honeybee)
KEGG pathway adr00430
Organism: Apis dorsata (giant honeybee) (Eukaryotes > Animals > Insects > Hymenoptera)
Projected from a reference pathway through KEGG orthologs, so not all of it need apply to this organism.
Only part of this genome's gene assignments is listed here.
Class: Metabolism > Metabolism of other amino acids

[Reactions]
  L-Cysteine => 3-Sulfino-L-alanine. L-Cysteine + Oxygen <=> 3-Sulfino-L-alanine (R00893, EC 1.13.11.20). Catalysed by cysteine dioxygenase: 102679275.
  L-Cysteate => Taurine. L-Cysteate <=> Taurine + CO2 (R01682, EC 4.1.1.15, 4.1.1.29). Catalysed by glutamate decarboxylase: Gad1 (102672601); sulfinoalanine decarboxylase / aspartate 1-decarboxylase: black (102681436).
  3-Sulfino-L-alanine => Hypotaurine. 3-Sulfino-L-alanine <=> Hypotaurine + CO2 (R02466, EC 4.1.1.15, 4.1.1.29). Catalysed by glutamate decarboxylase: Gad1; sulfinoalanine decarboxylase / aspartate 1-decarboxylase: black.
  Cysteamine => Hypotaurine. Cysteamine + Oxygen <=> Hypotaurine (R02467, EC 1.13.11.19). Catalysed by cysteamine dioxygenase: 102681169.
